Carbohydrates and related molecules in Sporolactobacillus nakayamae ATCC 700379
Subsystem of EMBL GEMs Sporolactobacillus nakayamae ATCC 700379, a genome-scale metabolic model of Sporolactobacillus nakayamae ATCC 700379. It holds 9 reactions and 6 genes.
The model file names no subsystems; reactions are grouped by the subsystem or pathway that their identifiers have in BiGG, VMH, KEGG or MetaCyc, so a group may be only a fragment of its pathway.

1. Aldehyde dehydrogenase  propanal  NAD (ALDD3)
   H2O + NAD+ + Propanal => 2 H+ + NADH + Propionate (n-C3:0)  (cytosol)
   Genes: WP_093669308.1

2. Aldehyde dehydrogenase  aminoacetaldehyde  NAD (ALDD31_1)
   H2O + NAD+ + Aminoacetaldehyde => Glycine + H+ + NADH  (cytosol)
   Genes: WP_093669308.1

3. Aldehyde dehydrogenase  hexanal  NAD (ALDD6), EC 1.2.1.3, 1.2.1.36, 1.2.1.48
   H2O + NAD+ + Hexanal => 2 H+ + Hexanoate (n-C6:0) + NADH  (cytosol)
   Genes: WP_093669308.1

4. Arabinose reductase (ARABRr), EC 1.1.1.2, 1.1.1.21
   L-Arabinose + H+ + NADPH <=> NADP+ + L Arabinitol  (cytosol)
   Genes: WP_093672362.1

5. FORAMD, EC 3.5.1.49
   H2O + Formamide => Formate + Ammonium  (cytosol)

6. Glyoxalate carboligase (GLXCBL), EC 4.1.1.47
   2 Glyoxylate + H+ => CO2 + 2 Hydroxy 3 oxopropanoate  (cytosol)
   Genes: WP_093669367.1

7. 2 hydroxy 3 oxopropionate reductase  NAD (HOXPRx), EC 1.1.1, 1.1.1.60
   (R)-Glycerate + NAD+ <=> H+ + NADH + 2 Hydroxy 3 oxopropanoate  (cytosol)
   Genes: WP_093670889.1

8. Maltodextrin glucosidase  dextrin (MLTG6)
   2 H2O + Dextrin => 2 D-Glucose  (cytosol)
   Genes: WP_093672032.1

9. B phosphoglucomutase (PGMT_B), EC 5.4.2.6
   Beta D glucose 6 phosphate <=> Beta D Glucose 1 phosphate  (cytosol)
   Genes: WP_093673291.1

Genes: WP_093669308.1, WP_093672362.1, WP_093669367.1, WP_093670889.1, WP_093672032.1, WP_093673291.1